Pyridoxal 5'-phosphate salvage in Pedobacter suwonensis

Class: Cofactor metabolism. Proteins placed by automatic annotation (unreviewed entries).

Sub-pathway: pyridoxal 5'-phosphate from pyridoxine 5'-phosphate
Step 1 of 1: pyridoxal 5'-phosphate synthase (EC 1.4.3.5). Genes: pdxH (SAMN04488511_101329, A0A1I0SHF8)
  pyridoxine 5'-phosphate + O2 = pyridoxal 5'-phosphate + H2O2 [RHEA:15149]
  pyridoxamine 5'-phosphate + O2 + H2O = pyridoxal 5'-phosphate + H2O2 + NH4(+) [RHEA:15817]
